Organism: Streptococcus varani. Proteins placed by automatic annotation (unreviewed entries).

Sub-pathway: (R,R)-butane-2,3-diol from pyruvate
Step 2 of 3: acetolactate decarboxylase (EC 4.1.1.5). Genes: aldB (BN1356_01910, A0A0E4H8U9)
  (2S)-2-acetolactate + H(+) = (R)-acetoin + CO2 [RHEA:21580]

Pathway: (R,R)-butane-2,3-diol biosynthesis (polyol metabolism) in Streptococcus varani.
